# mRNA surveillance pathway - Ylistrum balloti (Ballot's saucer scallop)
KEGG pathway yba03015
Organism: Ylistrum balloti (Ballot's saucer scallop) (Eukaryotes > Animals > other Protostomes > Mollusks)
Derived from the reference map by orthology, which does not show that the pathway is active here.
Only part of this genome's gene assignments is listed here.
Class: Genetic Information Processing > Translation

The mRNA surveillance pathway is a quality control mechanism that detects and degrades abnormal mRNAs. These pathways include nonsense-mediated mRNA decay (NMD), nonstop mRNA decay (NSD), and no-go decay (NGD). NMD is a mechanism that eliminates mRNAs containing premature translation-termination codons (PTCs). In vertebrates, PTCs trigger efficient NMD when located upstream of an exon junction complex (EJC). Upf3, together with Upf1 and Upf2, may signal the presence of the PTC to the 5'end of the transcript, resulting in decapping and rapid exonucleolytic digestion of the mRNA. In the NSD pathway, which targets mRNAs lacking termination codons, the ribosome is believed to translate through the 3' untranslated region and stall at the end of the poly(A) tail. NSD involves an eRF3-like protein, Ski7p, which is hypothesized to bind the empty A site of the ribosome and recruit the exosome to degrade the mRNA from the 3' end. NGD targets mRNAs with stalls in translation elongation for endonucleolytic cleavage in a process involving the Dom34 and Hbs1 proteins.

## Interactions and regulation (reference wiring, genes placed by orthology)
* Key: -> activation, -| inhibition, => induced expression, =| repressed expression, --- binding, -+- dissociation, ..> indirect effect, -/- lost interaction, ... state change.
* 132554123 [NCBP1] --- 132550574 [NCBP2]; 132556345 [UPF1]
* 132563095 [NUDT21] --- 132548884 [CPSF6_7]
* the complex of 132557774 [FIP1L1] + 132565650 [CPSF3] + 132559140 [CPSF2] + 132559514 [CPSF4] --- the complex of 132549385 [PFS2] + 132552590 [WDR82] + 132556166 [PPP1C] + 132549427 [SSU72]
* 132562937 [SYMPK] --- the complex of 132549406 [CSTF1] + 132551952 [CSTF2] + 132548502 [CSTF3]
* 132545019 [MSI] --- 132553609 [PABPC]
* 132556177 [ETF1] --- the complex of 132556345 [UPF1] + 132549293 [UPF2] + 132552866 [UPF3]
* the complex of 132556345 [UPF1] + 132549293 [UPF2] + 132552866 [UPF3] --- 132548759 [ERF3]
* 132548759 [ERF3] --- 132553609 [PABPC]
* 132562894 [SMG1] --- 132548725 [PPP2C] group (132548725 [PPP2C], 132551866 [PPP2R1], 132544914 [PPP2R2], 132544333 [PPP2R3])
* 132562894 [SMG1] -> 132556345 [UPF1] (phosphorylation, binding/association)
* 132548725 [PPP2C] group --- 132544143 [SMG5]; 132556918 [SMG6]
* 132544143 [SMG5] --- 132556345 [UPF1]
* 132556918 [SMG6] --- 132556345 [UPF1]

## Genes
* 132561145: mRNA (guanine-N7-)-methyltransferase [K00565; EC 2.1.1.56]
* 132556177: peptide chain release factor subunit 1 [K03265]
* 132548759: peptide chain release factor subunit 3 [K03267]
* 132551866: serine/threonine-protein phosphatase 2A regulatory subunit A [K03456]
* 132544914: serine/threonine-protein phosphatase 2A regulatory subunit B [K04354]
* 132548725: serine/threonine-protein phosphatase 2A catalytic subunit [K04382; EC 3.1.3.16]
* 132562937: symplekin [K06100]
* 132556166: uncharacterized protein LOC132556166 [K06269; EC 3.1.3.16]
* 132562894: serine\/threonine-protein kinase SMG1-like [K08873; EC 2.7.11.1]
* 132556918: protein SMG6 [K11124; EC 3.1.-.-]
* 132544143: protein SMG5 [K11125]
* 132544333: serine/threonine-protein phosphatase 2A regulatory subunit B'' subunit beta-like isoform X1 [K11583]
* 132552996: RNA-binding protein 8A [K12876]
* 132545584: protein mago nashi [K12877]
* 132561061: THO complex subunit 4 [K12881]
* 132554123: nuclear cap-binding protein subunit 1 [K12882]
* 132550574: nuclear cap-binding protein subunit 2 [K12883]
* 132561575: eukaryotic initiation factor 4A-III [K13025; EC 5.6.2.7]
* 132549059: pinin [K13114]
* 132553609: polyadenylate-binding protein [K13126]
* 132559795: mRNA-capping enzyme [K13917; EC 2.7.7.50, 3.6.1.74]
* 132562807: nuclear RNA export factor 1-like [K14284]
* 132560853: partner of Y14 and mago [K14294]
* 132552674: histone deacetylase complex subunit SAP18 [K14324]
* 132554515: RNA-binding protein with serine-rich domain 1 [K14325]
* 132556345: regulator of nonsense transcripts 1 [K14326; EC 5.6.2.5, 5.6.2.3]
* 132549293: regulator of nonsense transcripts 2 [K14327]
* 132552866: regulator of nonsense transcripts 3 [K14328]
* 132544151: poly(A) polymerase [K14376; EC 2.7.7.19]
* 132561142: polyadenylate-binding protein 2 [K14396]
* 132563095: cleavage and polyadenylation specificity factor subunit 5 [K14397]
* 132548884: cleavage and polyadenylation specificity factor subunit 6/7 [K14398]
* 132565408: polyribonucleotide 5'-hydroxyl-kinase [K14399; EC 2.7.1.78]
* 132559140: cleavage and polyadenylation specificity factor subunit 2 [K14402]
* 132565650: cleavage and polyadenylation specificity factor subunit 3 [K14403; EC 3.1.27.-]
* 132559514: cleavage and polyadenylation specificity factor subunit 4 [K14404]
* 132557774: pre-mRNA 3'-end-processing factor FIP1 [K14405]
* 132549406: cleavage stimulation factor subunit 1 [K14406]
* 132551952: cleavage stimulation factor subunit 2 [K14407]
* 132548502: cleavage stimulation factor subunit 3 [K14408]
* 132545019: RNA-binding protein Musashi homolog 2-like [K14411]
* 132560482: elongation factor 1 alpha-like protein [K14416]
* 132552590: COMPASS component SWD2 [K14962]
* 132549385: polyadenylation factor subunit 2 [K15542]
* 132549427: RNA polymerase II subunit A C-terminal domain phosphatase SSU72 [K15544; EC 3.1.3.16]
* 132557543: ATP-dependent RNA helicase DDX19/DBP5 [K18655; EC 5.6.2.7]
* 132551804: nucleoporin GLE1 [K18723]
